Glycogen biosynthesis in Trichodelitschia bisporula

Class: Glycan biosynthesis. Proteins placed by automatic annotation (unreviewed entries).

Member: glycogen(starch) synthase (EC 2.4.1.11). Genes: EJ06DRAFT_316907 (A0A6G1I489)
  [(1->4)-alpha-D-glucosyl](n) + UDP-alpha-D-glucose = [(1->4)-alpha-D-glucosyl](n+1) + UDP + H(+) [RHEA:18549]
Other members. Genes: EJ06DRAFT_533479 (A0A6G1HN60), EJ06DRAFT_566214 (A0A6G1HNB9)
